Adenosylcobalamin biosynthesis in Ameyamaea chiangmaiensis

Class: Cofactor biosynthesis. Proteins placed by automatic annotation (unreviewed entries).

Sub-pathway: cob(II)yrinate a,c-diamide from sirohydrochlorin (anaerobic route)
Step 10 of 10: cobyrinate a,c-diamide synthase (glutamine-hydrolyzing) (EC 6.3.5.11). Genes: cbiA (HUK82_12905, A0A850PGU2)
  cob(II)yrinate + 2 L-glutamine + 2 ATP + 2 H2O = cob(II)yrinate a,c diamide + 2 L-glutamate + 2 ADP + 2 phosphate + 2 H(+) [RHEA:26289]

Sub-pathway: adenosylcobalamin from cob(II)yrinate a,c-diamide
Step 2 of 7: corrinoid adenosyltransferase (EC 2.5.1.17). Genes: cobO (HUK82_12910, A0A850PA92), HUK82_09000 (A0A850PDE2)
  2 cob(II)yrinate a,c diamide + reduced [electron-transfer flavoprotein] + 2 ATP = 2 adenosylcob(III)yrinate a,c-diamide + 2 triphosphate + oxidized [electron-transfer flavoprotein] + 3 H(+) [RHEA:11528]
  2 cob(II)alamin + reduced [electron-transfer flavoprotein] + 2 ATP = 2 adenosylcob(III)alamin + 2 triphosphate + oxidized [electron-transfer flavoprotein] + 3 H(+) [RHEA:28671]
Step 5 of 7: adenosylcobinamide-phosphate guanylyltransferase (EC 2.7.7.62); adenosylcobinamide kinase (EC 2.7.1.156). Genes: cobU (HUK82_13015, A0A850PAC3)
  adenosylcob(III)inamide phosphate + GTP + H(+) = adenosylcob(III)inamide-GDP + diphosphate [RHEA:22712]
  adenosylcob(III)inamide + ATP = adenosylcob(III)inamide phosphate + ADP + H(+) [RHEA:15769]
  adenosylcob(III)inamide + GTP = adenosylcob(III)inamide phosphate + GDP + H(+) [RHEA:15765]
Step 7 of 7: adenosylcobinamide-GDP ribazoletransferase (EC 2.7.8.26). Genes: cobS (HUK82_03855, A0A850PCM5)
  alpha-ribazole + adenosylcob(III)inamide-GDP = adenosylcob(III)alamin + GMP + H(+) [RHEA:16049]
  alpha-ribazole 5'-phosphate + adenosylcob(III)inamide-GDP = adenosylcob(III)alamin 5'-phosphate + GMP + H(+) [RHEA:23560]

Not placed at a step:
Other members. Genes: cobQ (HUK82_12915, A0A850PBY5), HUK82_16855 (A0A850PCJ5), HUK82_16150 (A0A850PDJ3), HUK82_16155 (A0A850PHF7), cobM (HUK82_16465, A0A850PIB4), HUK82_16850 (A0A850PJ33), cobD (HUK82_12930, A0A850PJJ9)
